Organism: Aliirhizobium cellulosilyticum. Proteins placed by automatic annotation (unreviewed entries).

Member: pyrroloquinoline-quinone synthase (EC 1.3.3.11). Genes: pqqC (GGE31_004487, A0A7W6SBJ2)
  6-(2-amino-2-carboxyethyl)-7,8-dioxo-1,2,3,4,7,8-hexahydroquinoline-2,4-dicarboxylate + 3 O2 = pyrroloquinoline quinone + 2 H2O2 + 2 H2O + H(+) [RHEA:10692]
Member: PqqA peptide cyclase (EC 1.21.98.4). Genes: pqqE (GGE31_004489, A0A7W6Y3V1)
  [PQQ precursor protein] + S-adenosyl-L-methionine = E-Y cross-linked-[PQQ precursor protein] + 5'-deoxyadenosine + L-methionine + H(+) [RHEA:56836]
Other members. Genes: GGE31_004488 (A0A7W6SBI3), pqqB (GGE31_004486, A0A7W6SBI6)

Pathway: pyrroloquinoline quinone biosynthesis (cofactor biosynthesis) in Aliirhizobium cellulosilyticum.
